# Folate biosynthesis - Sporolactobacillus terrae
KEGG pathway stea00790
Organism: Sporolactobacillus terrae (Prokaryotes > Bacteria > Bacilli > Sporolactobacillus)
Genes are placed on KEGG's reference pathway by orthology. The organism may not use every step.
Class: Metabolism > Metabolism of cofactors and vitamins

Tetrahydrofolate biosynthesis, GTP => THF (module M00126, partly present):
1) GTP => Formamidopyrimidine nucleoside triphosphate. GTP + H2O <=> Formamidopyrimidine nucleoside triphosphate (R00428, EC 3.5.4.16). Catalysed by GTP cyclohydrolase IA: folE (C0679_08230).
2) Formamidopyrimidine nucleoside triphosphate => 2,5-Diaminopyrimidine nucleoside triphosphate. Formamidopyrimidine nucleoside triphosphate + H2O <=> 2,5-Diaminopyrimidine nucleoside triphosphate + Formate (R05046, EC 3.5.4.16). Catalysed by GTP cyclohydrolase IA: folE.
3) 2,5-Diaminopyrimidine nucleoside triphosphate <=> 2,5-Diamino-6-(5'-triphosphoryl-3',4'-trihydroxy-2'-oxopentyl)-amino-4-oxopyrimidine (R05048, EC 3.5.4.16). Catalysed by GTP cyclohydrolase IA: folE.
4) 2,5-Diamino-6-(5'-triphosphoryl-3',4'-trihydroxy-2'-oxopentyl)-amino-4-oxopyrimidine => 7,8-Dihydroneopterin 3'-triphosphate. 7,8-Dihydroneopterin 3'-triphosphate + H2O <=> 2,5-Diamino-6-(5'-triphosphoryl-3',4'-trihydroxy-2'-oxopentyl)-amino-4-oxopyrimidine (R04639, EC 3.5.4.16). Catalysed by GTP cyclohydrolase IA: folE.
5) 7,8-Dihydroneopterin 3'-triphosphate => Dihydroneopterin phosphate. Reaction R04638. No gene is listed for this step.
6) Dihydroneopterin phosphate => 7,8-Dihydroneopterin. Reaction R04621. No gene is listed for this step.
7) 7,8-Dihydroneopterin => 6-(Hydroxymethyl)-7,8-dihydropterin. 7,8-Dihydroneopterin <=> Glycolaldehyde + 6-(Hydroxymethyl)-7,8-dihydropterin (R03504, EC 4.1.2.25). Catalysed by dihydroneopterin aldolase / 2-amino-4-hydroxy-6-hydroxymethyldihydropteridine diphosphokinase: C0679_00440.
8) 6-(Hydroxymethyl)-7,8-dihydropterin => 6-Hydroxymethyl-7,8-dihydropterin diphosphate. ATP + 6-(Hydroxymethyl)-7,8-dihydropterin <=> AMP + 6-Hydroxymethyl-7,8-dihydropterin diphosphate (R03503, EC 2.7.6.3). Catalysed by dihydroneopterin aldolase / 2-amino-4-hydroxy-6-hydroxymethyldihydropteridine diphosphokinase: C0679_00440.
9) From the product of step 7: 6-(Hydroxymethyl)-7,8-dihydropterin => Dihydropteroate. 6-(Hydroxymethyl)-7,8-dihydropterin + 4-Aminobenzoate <=> Dihydropteroate + H2O (R03066, EC 2.5.1.15). Catalysed by dihydropteroate synthase: folP (C0679_00435).
10) From the product of step 8: 6-Hydroxymethyl-7,8-dihydropterin diphosphate => Dihydropteroate. 6-Hydroxymethyl-7,8-dihydropterin diphosphate + 4-Aminobenzoate <=> Diphosphate + Dihydropteroate (R03067, EC 2.5.1.15). Catalysed by dihydropteroate synthase: folP.
11) Dihydropteroate => Dihydrofolate. ATP + Dihydropteroate + L-Glutamate <=> ADP + Orthophosphate + Dihydrofolate (R02237, EC 6.3.2.12, 6.3.2.17). Catalysed by dihydrofolate synthase / folylpolyglutamate synthase: C0679_09995.
12) Dihydrofolate <=> Tetrahydrofolate. Tetrahydrofolate + NAD+ <=> Dihydrofolate + NADH + H+ (R00936, EC 1.5.1.3). Catalysed by dihydrofolate reductase: C0679_07530. Alternatively: Tetrahydrofolate + NADP+ <=> Dihydrofolate + NADPH + H+ (R00939, EC 1.5.1.3). Catalysed by dihydrofolate reductase: C0679_07530.

PreQ1 biosynthesis, GTP => 7-Aminomethyl-7-deazaguanine (module M00988, partly present):
1) GTP => Formamidopyrimidine nucleoside triphosphate. Reaction R00428 (folE), as in step 1 of module M00126.
2) Formamidopyrimidine nucleoside triphosphate => 2,5-Diaminopyrimidine nucleoside triphosphate. Reaction R05046 (folE), as in step 2 of module M00126.
3) 2,5-Diaminopyrimidine nucleoside triphosphate => 2,5-Diamino-6-(5'-triphosphoryl-3',4'-trihydroxy-2'-oxopentyl)-amino-4-oxopyrimidine. Reaction R05048 (folE), as in step 3 of module M00126.
4) 2,5-Diamino-6-(5'-triphosphoryl-3',4'-trihydroxy-2'-oxopentyl)-amino-4-oxopyrimidine => 7,8-Dihydroneopterin 3'-triphosphate. Reaction R04639 (folE), as in step 4 of module M00126.
5) 7,8-Dihydroneopterin 3'-triphosphate => 6-Carboxy-5,6,7,8-tetrahydropterin. Reaction R09959. No gene is listed for this step.
6) 6-Carboxy-5,6,7,8-tetrahydropterin => 7-Carboxy-7-carbaguanine. Reaction R10002. No gene is listed for this step.
7) 7-Carboxy-7-carbaguanine => 7-Cyano-7-carbaguanine. 2 ATP + Ammonia + 7-Carboxy-7-carbaguanine <=> 2 AMP + 2 Diphosphate + 7-Cyano-7-carbaguanine (R09978, EC 6.3.4.20). Catalysed by 7-cyano-7-deazaguanine synthase: queC (C0679_01655).
8) 7-Cyano-7-carbaguanine => 7-Aminomethyl-7-carbaguanine. 7-Aminomethyl-7-carbaguanine + 2 NADP+ <=> 7-Cyano-7-carbaguanine + 2 NADPH + 2 H+ (R07605, EC 1.7.1.13). Catalysed by 7-cyano-7-deazaguanine reductase: C0679_01650.

Further reactions:
  GTP => 2,5-Diamino-6-(5-phospho-D-ribosylamino)pyrimidin-4(3H)-one. GTP + 4 H2O <=> Formate + 2,5-Diamino-6-(5-phospho-D-ribosylamino)pyrimidin-4(3H)-one + 2 Orthophosphate (R00425, EC 3.5.4.25). Catalysed by 3,4-dihydroxy 2-butanone 4-phosphate synthase / GTP cyclohydrolase II: C0679_13360.
  Dihydrofolate <=> Folate. Dihydrofolate + NAD+ <=> Folate + NADH + H+ (R02235, EC 1.5.1.3). Catalysed by dihydrofolate reductase: C0679_07530.
  Folate => Tetrahydrofolate. Tetrahydrofolate + 2 NAD+ <=> Folate + 2 NADH + 2 H+ (R00937, EC 1.5.1.3). Catalysed by dihydrofolate reductase: C0679_07530.
  Tetrahydrofolate <=> THF-L-glutamate. ATP + Tetrahydrofolate + L-Glutamate <=> ADP + Orthophosphate + THF-L-glutamate (R00942, EC 6.3.2.17). Catalysed by dihydrofolate synthase / folylpolyglutamate synthase: C0679_09995.
  Folate => Tetrahydrofolate. Tetrahydrofolate + 2 NADP+ <=> Folate + 2 NADPH + 2 H+ (R00940, EC 1.5.1.3). Catalysed by dihydrofolate reductase: C0679_07530.
  Dihydrofolate <=> Folate. Dihydrofolate + NADP+ <=> Folate + NADPH + H+ (R02236, EC 1.5.1.3). Catalysed by dihydrofolate reductase: C0679_07530.
  7,8-Dihydrobiopterin => Tetrahydrobiopterin. Tetrahydrobiopterin + NADP+ <=> 7,8-Dihydrobiopterin + NADPH + H+ (R11765, EC 1.5.1.3). Catalysed by dihydrofolate reductase: C0679_07530.
  THF-polyglutamate <=> THF-polyglutamate. ATP + THF-polyglutamate(n) + L-Glutamate <=> ADP + Orthophosphate + THF-polyglutamate(n+1) (R04241, EC 6.3.2.17). Catalysed by dihydrofolate synthase / folylpolyglutamate synthase: C0679_09995.

Compounds on the reference map, across all species:
GTP; Tetrahydrofolate; 5-Phospho-alpha-D-ribose 1-diphosphate; 4-Hydroxybenzoate; Chorismate; Glycolaldehyde; Dihydrobiopterin; Tetrahydrobiopterin; Dihydrofolate; Folate; 4-Aminobenzoate; Sepiapterin; Dihydropteroate; 5,6,7,8-Tetrahydromethanopterin; 6-(Hydroxymethyl)-7,8-dihydropterin; 2,5-Diamino-6-(5-phospho-D-ribosylamino)pyrimidin-4(3H)-one; Pyrimidodiazepine; 7,8-Dihydrobiopterin; THF-polyglutamate; 6-Pyruvoyltetrahydropterin; 6-Lactoyl-5,6,7,8-tetrahydropterin; 6-Hydroxymethyl-7,8-dihydropterin diphosphate; 7,8-Dihydroneopterin; 7,8-Dihydroneopterin 3'-triphosphate; Formamidopyrimidine nucleoside triphosphate; 2,5-Diaminopyrimidine nucleoside triphosphate; Molybdopterin; Dihydroneopterin phosphate; Neopterin; 7,8-Dihydromethanopterin; 2,5-Diamino-6-(5'-triphosphoryl-3',4'-trihydroxy-2'-oxopentyl)-amino-4-oxopyrimidine; Biopterin; THF-L-glutamate; 4-Amino-4-deoxychorismate; 4a-Hydroxytetrahydrobiopterin; 7-Cyano-7-carbaguanine; 7-Aminomethyl-7-carbaguanine; Molybdoenzyme molybdenum cofactor; Precursor Z; Tetrahydrosarcinapterin; Adenylated molybdopterin; Guanylyl molybdenum cofactor; 6-Carboxy-5,6,7,8-tetrahydropterin; 7-Carboxy-7-carbaguanine; L-threo-Tetrahydrobiopterin; 4-(beta-D-Ribofuranosyl)aniline 5'-phosphate; N-[(7,8-Dihydropterin-6-yl)methyl]-4-(beta-D-ribofuranosyl)aniline 5'-phosphate; 7,8-Dihydroneopterin 2'-phosphate; 7,8-Dihydroneopterin 2',3'-cyclic phosphate; 5,6,7,8-Tetrahydromonapterin; 7,8-Dihydromonapterin; 7,8-Dihydroxanthopterin; 7,8-Dihydromonapterin 3'-triphosphate; 4-(beta-D-Ribofuranosyl)phenol 5'-phosphate; (8S)-3',8-Cyclo-7,8-dihydroguanosine 5'-triphosphate; Cytidylyl molybdenum cofactor; Thio-molybdenum cofactor; 6-(1'-Hydroxy-2'-oxopropyl)-tetrahydropterin

Related pathways:
  Purine metabolism; Benzoate degradation; Phenylalanine, tyrosine and tryptophan biosynthesis; One carbon pool by folate; Methane metabolism
